5-phospho-alpha-D-ribose 1-diphosphate biosynthesis in Cyclopterus lumpus

Class: Metabolic intermediate biosynthesis. Proteins placed by automatic annotation (unreviewed entries).

Other members. Genes: prps1b (A0A8C3AEZ5)
